EMBL GEMs Bartonella washoensis Sb944nv: Methionine Metabolism
Organism: Bartonella washoensis Sb944nv
4 reactions and 2 genes.
The model file names no subsystems; reactions are grouped by the subsystem or pathway that their identifiers have in BiGG, VMH, KEGG or MetaCyc, so a group may be only a fragment of its pathway.

reaction | equation | compartment | EC | gene rule | PMID
AHCi: Adenosylhomocysteinase | S-Adenosyl-L-homocysteine + H2O ⇌ Adenosine + L-Homocysteine | cytosol | 3.3.1.1 | WP_006923694.1 | -
HCYSMT: Homocysteine S-methyltransferase | S-Adenosyl-L-methionine + L-Homocysteine → S-Adenosyl-L-homocysteine + H+ + L-Methionine | cytosol | 2.1.1.10 | - | -
METAT: Methionine adenosyltransferase | ATP + H2O + L-Methionine → S-Adenosyl-L-methionine + Phosphate + Diphosphate | cytosol | 2.5.1.6 | WP_006922849.1 | -
METS_1: METS | 5-Methyltetrahydrofolate + L-Homocysteine → L-Methionine + 5,6,7,8-Tetrahydrofolate | cytosol | 2.1.1.13 | - | -